Siroheme biosynthesis in Hydromonas duriensis

Class: Porphyrin-containing compound metabolism. Proteins placed by automatic annotation (unreviewed entries).

Other members. Genes: DFR44_11711 (A0A4R6Y5V0)
